Glycerophospholipid metabolism in Chlorobaculum parvum NCIB 8327

Class: Membrane lipid metabolism. Proteins placed by automatic annotation (unreviewed entries).

Member: glycerol-3-phosphate dehydrogenase [NAD(P)(+)] (EC 1.1.1.94); glycerol-3-phosphate dehydrogenase (NAD(+)) (EC 1.1.1.8). Genes: gpsA (Cpar_2000, B3QLQ3)
  sn-glycerol 3-phosphate + NAD(+) = dihydroxyacetone phosphate + NADH + H(+) [RHEA:11092]
  sn-glycerol 3-phosphate + NADP(+) = dihydroxyacetone phosphate + NADPH + H(+) [RHEA:11096]
